(R)-mevalonate degradation in Cellulophaga fucicola

Class: Metabolic intermediate metabolism. Proteins placed by automatic annotation (unreviewed entries).

Sub-pathway: (S)-3-hydroxy-3-methylglutaryl-CoA from (R)-mevalonate
Step 1 of 1: hydroxymethylglutaryl-CoA reductase (EC 1.1.1.88). Genes: SAMN05660313_02965 (A0A1K1QTY7)
  (R)-mevalonate + 2 NAD(+) + CoA = (3S)-3-hydroxy-3-methylglutaryl-CoA + 2 NADH + 2 H(+) [RHEA:14833]
